Peptidyl-diphthamide biosynthesis in Spizaetus tyrannus

Class: Protein modification. Proteins placed by automatic annotation (unreviewed entries).

Member: diphthine--ammonia ligase (EC 6.3.1.14). Genes: Dph6 (SPITYR_R00688, A0A7L0BLM2)
  diphthine-[translation elongation factor 2] + NH4(+) + ATP = diphthamide-[translation elongation factor 2] + AMP + diphosphate + H(+) [RHEA:19753]
Member: 2-(3-amino-3-carboxypropyl)histidine synthase (EC 2.5.1.108). Genes: Dph1 (SPITYR_R08769, A0A7L0CD71)
  L-histidyl-[translation elongation factor 2] + S-adenosyl-L-methionine = 2-[(3S)-amino-3-carboxypropyl]-L-histidyl-[translation elongation factor 2] + S-methyl-5'-thioadenosine + H(+) [RHEA:36783]
Member: diphthine methyl ester synthase (EC 2.1.1.314). Genes: Dph5 (SPITYR_R13202, A0A7L0CAK4)
  2-[(3S)-amino-3-carboxypropyl]-L-histidyl-[translation elongation factor 2] + 4 S-adenosyl-L-methionine = diphthine methyl ester-[translation elongation factor 2] + 4 S-adenosyl-L-homocysteine + 3 H(+) [RHEA:42652]
Other members. Genes: Dph2 (SPITYR_R06948, A0A7L0CIW8)
